Protein glycosylation in Burkholderia seminalis

Class: Protein modification. Proteins placed by automatic annotation (unreviewed entries).

Other members. Genes: DT99_000965 (A0A8A8D2A6), DT99_000985 (A0A8A8D2F6)
